Organism: Novacetimonas maltaceti. Proteins placed by automatic annotation (unreviewed entries).

Sub-pathway: glutathione from L-cysteine and L-glutamate
Step 2 of 2: glutathione synthase (EC 6.3.2.3). Genes: gshB (KMAL_17960, A0A2S3W161)
  gamma-L-glutamyl-L-cysteine + glycine + ATP = glutathione + ADP + phosphate + H(+) [RHEA:13557]

Pathway: glutathione biosynthesis (sulfur metabolism) in Novacetimonas maltaceti.
